TOX4
Organism: Homo sapiens
Evidence: text mining, prediction, high-throughput screens or automatic expansion of pathway diagrams; not curated as such by hand
Identifier: O94842
Protein name: TOX high mobility group box family member 4

Text-mined or predicted regulation:
Transcription factors without a cited paper, each regulates transcription of TOX4: CTCF [ENCODE-proximal, PAZAR, DoRothEA confidence D]; ETS1, FOXA1, FOXP1, HNF4A [PAZAR, DoRothEA confidence D]; FOS [ENCODE-distal]; TAL1 [HOCOMOCO, PAZAR, DoRothEA confidence C]